Organism: Homo sapiens

Predicted complexes listed under this subunit:
- [this subunit], FHL2, CNOT9, CNOT6L, CNOT12, CNOT10, CNOT2, CNOT8, CNOT11, CNOT6 [hu.MAP]

Subunit: CNOT3